Organism: Mus musculus (translated from human by orthology)

Regulation collected from pathway and interaction resources:
Binding partners, no direction known: Smyd1 [HuRI, IntAct; PMID 23455924, 32296183]

Target: Fam204a
Identifier: Q8C6C7
Protein name: Protein FAM204A